Type I polyketide structures - Streptomyces vinaceusdrappus
KEGG pathway svq01052
Organism: Streptomyces vinaceusdrappus (Prokaryotes > Bacteria > Actinomycetota > Streptomyces)
Projected from a reference pathway through KEGG orthologs, so not all of it need apply to this organism.
Only part of this genome's gene assignments is listed here.
Class: Metabolism > Metabolism of terpenoids and polyketides

[Genes]
N6Q81_00815: candicidin polyketide synthase FscA [K16392]
